Organism: Sakesphorus luctuosus. Proteins placed by automatic annotation (unreviewed entries).

Sub-pathway: UMP from uridine
Step 1 of 1: uridine/cytidine kinase (EC 2.7.1.48). Genes: Uck1 (SAKLUC_R13944, A0A7K8Y762)
  uridine + ATP = UMP + ADP + H(+) [RHEA:16825]
  cytidine + ATP = CMP + ADP + H(+) [RHEA:24674]
Step 1 of 1: uridine/cytidine kinase (EC 2.7.1.48). Genes: Uck2 (SAKLUC_R07601, A0A7K8Y9S1), Uckl1_0 (SAKLUC_R12134, A0A7K8YW14), Uckl1_1 (SAKLUC_R12417, A0A7K8Z5L2)
  cytidine + ATP = CMP + ADP + H(+) [RHEA:24674]
  uridine + ATP = UMP + ADP + H(+) [RHEA:16825]

Sub-pathway: uracil from uridine (phosphorylase route)
Step 1 of 1: uridine phosphorylase (EC 2.4.2.3); pyrimidine-nucleoside phosphorylase (EC 2.4.2.2). Genes: Upp1 (SAKLUC_R12033, A0A7K8YC25)
  uridine + phosphate = alpha-D-ribose 1-phosphate + uracil [RHEA:24388]

Pathway: UMP biosynthesis via salvage pathway (pyrimidine metabolism) in Sakesphorus luctuosus.
